Organism: Caldimicrobium thiodismutans TF1, genome GCF_001548275.1 (Thermodesulfobacteriota); 4 of 6 orthologous groups of one pathway present.

- GlnA, Glutamine synthetase (COG0174; EC 6.3.1.2): THC_RS06790 (WP_068515202.1, 444 aa)
  L-glutamate + NH4(+) + ATP = L-glutamine + ADP + phosphate + H(+)
- GltB1, Glutamate synthase domain 1 (COG0067; EC 1.4.1.13): THC_RS00510 (WP_082706222.1, 398 aa)
  2 L-glutamate + NADP(+) = L-glutamine + 2-oxoglutarate + NADPH + H(+)
- GltB2, Glutamate synthase domain 2 (COG0069; EC 1.4.1.13): THC_RS00505 (WP_068511789.1, 507 aa)
  2 L-glutamate + NADP(+) = L-glutamine + 2-oxoglutarate + NADPH + H(+)
- GltB3, Glutamate synthase domain 3 (COG0070; EC 1.4.1.13): THC_RS00515 (WP_068511792.1, 247 aa)
  2 L-glutamate + NADP(+) = L-glutamine + 2-oxoglutarate + NADPH + H(+)
Not found in this genome: GdhA (COG0334), GltD (COG0493)

Pathway or system: Glutamine biosynthesis.
